Organism: Corchorus capsularis. Proteins placed by automatic annotation (unreviewed entries).

Sub-pathway: AMP from adenine
Step 1 of 1: adenine phosphoribosyltransferase (EC 2.4.2.7). Genes: CCACVL1_27846 (A0A1R3G8E7), CCACVL1_23345 (A0A1R3GU64), CCACVL1_21743 (A0A1R3H2J5), CCACVL1_02854 (A0A1R3K574)
  AMP + diphosphate = 5-phospho-alpha-D-ribose 1-diphosphate + adenine [RHEA:16609]

Sub-pathway: AMP from adenosine
Step 1 of 1: adenosine kinase (EC 2.7.1.20). Genes: CCACVL1_17801 (A0A1R3HQN0), CCACVL1_05305 (A0A1R3JLK5)
  adenosine + ATP = AMP + ADP + H(+) [RHEA:20824]

Pathway: AMP biosynthesis via salvage pathway (purine metabolism) in Corchorus capsularis.
